Citrate cycle (TCA cycle) in Takifugu rubripes
Subsystem of Path2Models BMID000000141467, a genome-scale metabolic model of Takifugu rubripes. It holds 26 reactions and 33 genes.
The model assigns no subsystems; reactions are grouped by the KEGG pathway of their KEGG reaction, so a group may be only a fragment of its pathway. Arrows are two-way because the pipeline did not curate directions.

1. oxalosuccinate carboxy-lyase (2-oxoglutarate-forming), EC 1.1.1.41, 1.1.1.42, 4.1.1.-
   H(+) + oxalatosuccinate(3-) <-> CO(2) + 2-oxoglutarate  (intracellular)
   Genes: idh2 or idh1 or idh3g or idh3a or idh3b

2. R00621, EC 1.2.4.2
   2 H(+) + 2-oxoglutarate + Thiamine diphosphate <-> CO(2) + 3-Carboxy-1-hydroxypropyl-ThPP  (intracellular)
   Genes: ogdhl or ogdha

3. R03316, EC 1.2.4.2
   [Dihydrolipoyllysine-residue succinyltransferase] S-succinyldihydrolipoyllysine + Thiamine diphosphate <-> 3-Carboxy-1-hydroxypropyl-ThPP + Enzyme N6-(lipoyl)lysine  (intracellular)
   Genes: ogdhl or ogdha

4. R03270, EC 1.2.4.1
   H(+) + [Dihydrolipoyllysine-residue acetyltransferase] S-acetyldihydrolipoyllysine + Thiamine diphosphate <-> 2-Hydroxyethyl-ThPP + Enzyme N6-(lipoyl)lysine  (intracellular)
   Genes: LOC101068389 or LOC101072266 or pdhb

5. pyruvate:thiamin diphosphate acetaldehydetransferase (decarboxylating), EC 1.2.4.1, 2.2.1.6, 4.1.1.1
   H(+) + H(+) + pyruvate + Thiamine diphosphate <-> CO(2) + 2-Hydroxyethyl-ThPP  (intracellular)
   Genes: LOC101068389 or LOC101072266 or pdhb

6. GTP:oxaloacetate carboxy-lyase (adding GTP;phosphoenolpyruvate-forming), EC 4.1.1.32
   H(+) + oxaloacetate + GTP <-> CO(2) + GDP(2-) + phosphoenolpyruvate  (intracellular)
   Genes: pck2 or pck1

7. ITP:oxaloacetate carboxy-lyase (adding ITP; phosphoenolpyruvate-forming), EC 4.1.1.32, 4.1.1.49
   H(+) + CO(2) + phosphoenolpyruvate + IDP <-> ITP(3-) + oxaloacetate  (intracellular)
   Genes: pck2 or pck1

8. Succinate:CoA ligase (IDP-forming), EC 6.2.1.4
   H(+) + phosphate + IDP + succinyl-CoA(5-) <-> CoA + succinate(2-) + ITP(3-)  (intracellular)
   Genes: suclg2 or suclg1 or sucla2

9. Succinate:CoA ligase (ADP-forming), EC 6.2.1.4, 6.2.1.5
   ADP + phosphate + succinyl-CoA(5-) <-> CoA + succinate(2-) + ATP  (intracellular)
   Genes: suclg2 or suclg1 or sucla2

10. Succinate:CoA ligase (GDP-forming), EC 6.2.1.4
   H(+) + CoA + succinate(2-) + GTP <-> GDP(2-) + phosphate + succinyl-CoA(5-)  (intracellular)
   Genes: suclg2 or suclg1 or sucla2

11. succinyl-CoA:enzyme N6-(dihydrolipoyl)lysine S-succinyltransferase, EC 2.3.1.61
   dihydrolipoylprotein + succinyl-CoA(5-) <-> CoA + [Dihydrolipoyllysine-residue succinyltransferase] S-succinyldihydrolipoyllysine  (intracellular)
   Genes: dlst or ogdhl or dld or ogdha

12. 2-oxoglutarate:ferredoxin oxidoreductase (decarboxylating), EC 1.2.7.3
   2 H(+) + CO(2) + 2 reduced ferredoxin + succinyl-CoA(5-) <-> CoA + 2 oxidized ferredoxin + 2-oxoglutarate  (intracellular)
   Genes: ogdhl or dld or ogdha or dlst

13. Isocitrate:NAD+ oxidoreductase (decarboxylating), EC 1.1.1.286, 1.1.1.41
   NAD(+) + isocitrate(3-) <-> NADH(2-) + CO(2) + 2-oxoglutarate  (intracellular)
   Genes: idh3g or idh3a or idh3b or idh2 or idh1

14. pyruvate:ferredoxin 2-oxidoreductase (CoA-acetylating), EC 1.2.7.-, 1.2.7.1
   H(+) + CO(2) + reduced ferredoxin + acetyl-CoA(4-) <-> CoA + oxidized ferredoxin + pyruvate  (intracellular)
   Genes: dld or LOC101068389 or pdhx or LOC101072266 or dlat or pdhb

15. Pyruvate:carbon-dioxide ligase (ADP-forming), EC 6.4.1.1
   pyruvate + ATP + bicarbonate <-> H(+) + oxaloacetate + ADP + phosphate  (intracellular)
   Genes: LOC101061461

16. acetyl-CoA:oxaloacetate C-acetyltransferase [(pro-S)-carboxymethyl-forming, ADP-phosphorylating], EC 2.3.3.8, 4.1.3.6
   CoA + citrate + ATP <-> acetyl-CoA(4-) + oxaloacetate + ADP + phosphate  (intracellular)
   Genes: aclya or cs

17. acetyl-CoA:enzyme N6-(dihydrolipoyl)lysine S-acetyltransferase, EC 2.3.1.12
   dihydrolipoylprotein + acetyl-CoA(4-) <-> CoA + [Dihydrolipoyllysine-residue acetyltransferase] S-acetyldihydrolipoyllysine  (intracellular)
   Genes: dlat

18. acetyl-CoA:oxaloacetate C-acetyltransferase (thioester-hydrolysing), EC 2.3.3.1, 2.3.3.3, 4.1.3.7
   H2O + acetyl-CoA(4-) + oxaloacetate <-> H(+) + CoA + citrate  (intracellular)
   Genes: cs or aclya

19. citrate hydro-lyase (cis-aconitate-forming), EC 4.2.1.3, 4.2.1.4
   H2O + cis-aconitate(3-) <-> citrate  (intracellular)
   Genes: aco2 or aco1

20. (S)-malate:NAD+ oxidoreductase, EC 1.1.1.299, 1.1.1.37, 1.1.1.38
   H(+) + NADH(2-) + oxaloacetate <-> NAD(+) + (S)-malate  (intracellular)
   Genes: mdh2 or mdh1ab or mdh1aa

21. (S)-malate hydro-lyase (fumarate-forming), EC 4.2.1.2
   H2O + fumarate(2-) <-> (S)-malate  (intracellular)
   Genes: fh

22. enzyme N6-(dihydrolipoyl)lysine:NAD+ oxidoreductase, EC 1.8.1.4
   H(+) + NADH(2-) + Enzyme N6-(lipoyl)lysine <-> dihydrolipoylprotein + NAD(+)  (intracellular)
   Genes: dld or ogdhl or ogdha or dlst

23. ATP:oxaloacetate carboxy-lyase (transphosphorylating;phosphoenolpyruvate-forming), EC 4.1.1.49
   CO(2) + ADP + phosphoenolpyruvate <-> ATP + oxaloacetate  (intracellular)
   Genes: pck2 or pck1

24. Succinate:ubiquinone oxidoreductase, EC 1.3.5.1
   succinate(2-) + Ubiquinone <-> Ubiquinol + fumarate(2-)  (intracellular)
   Genes: sdhc or LOC101072453 or sdhdb or sdhb or sdha

25. Isocitrate:NADP+ oxidoreductase, EC 1.1.1.42
   H(+) + oxalatosuccinate(3-) + NADPH <-> NADP(+) + isocitrate(3-)  (intracellular)
   Genes: idh2 or idh1 or idh3g or idh3a or idh3b

26. isocitrate hydro-lyase (cis-aconitate-forming), EC 4.2.1.3
   H2O + cis-aconitate(3-) <-> isocitrate(3-)  (intracellular)
   Genes: aco2 or aco1

Genes: LOC101068389, LOC101072266, pdhb, dlat, dld, ogdhl, ogdha, dlst, pck2, pck1, suclg2, suclg1, sucla2, idh2, idh1, idh3g, idh3a, idh3b, aclya, cs, sdhc, LOC101072453, sdhdb, sdhb, sdha, fh, aco2, aco1, mdh2, mdh1ab, mdh1aa, LOC101061461, pdhx